IMP biosynthesis via de novo pathway in Brucella rhizosphaerae

Class: Purine metabolism. Proteins placed by automatic annotation (unreviewed entries).

Sub-pathway: IMP from 5-formamido-1-(5-phospho-D-ribosyl)imidazole-4-carboxamide
Step 1 of 1: IMP cyclohydrolase (EC 3.5.4.10); phosphoribosylaminoimidazolecarboxamide formyltransferase (EC 2.1.2.3). Genes: purH (CEV32_1637, A0A256F8Y7)
  IMP + H2O = 5-formamido-1-(5-phospho-D-ribosyl)imidazole-4-carboxamide [RHEA:18445]
  (6R)-10-formyltetrahydrofolate + 5-amino-1-(5-phospho-beta-D-ribosyl)imidazole-4-carboxamide = 5-formamido-1-(5-phospho-D-ribosyl)imidazole-4-carboxamide + (6S)-5,6,7,8-tetrahydrofolate [RHEA:22192]

Sub-pathway: N(1)-(5-phospho-D-ribosyl)glycinamide from 5-phospho-alpha-D-ribose 1-diphosphate
Step 1 of 2: amidophosphoribosyltransferase (EC 2.4.2.14). Genes: purF (CEV32_2534, A0A256F5G0)
  5-phospho-beta-D-ribosylamine + L-glutamate + diphosphate = 5-phospho-alpha-D-ribose 1-diphosphate + L-glutamine + H2O [RHEA:14905]
Step 2 of 2: phosphoribosylamine--glycine ligase (EC 6.3.4.13). Genes: purD (CEV32_2496, A0A256F5E3)
  5-phospho-beta-D-ribosylamine + glycine + ATP = N(1)-(5-phospho-beta-D-ribosyl)glycinamide + ADP + phosphate + H(+) [RHEA:17453]

Sub-pathway: N(2)-formyl-N(1)-(5-phospho-D-ribosyl)glycinamide from N(1)-(5-phospho-D-ribosyl)glycinamide (10-formyl THF route)
Step 1 of 1: phosphoribosylglycinamide formyltransferase 1 (EC 2.1.2.2). Genes: purN (CEV32_0072, A0A256FH42)
  N(1)-(5-phospho-beta-D-ribosyl)glycinamide + (6R)-10-formyltetrahydrofolate = N(2)-formyl-N(1)-(5-phospho-beta-D-ribosyl)glycinamide + (6S)-5,6,7,8-tetrahydrofolate + H(+) [RHEA:15053]

Sub-pathway: 5-amino-1-(5-phospho-D-ribosyl)imidazole from N(2)-formyl-N(1)-(5-phospho-D-ribosyl)glycinamide
Step 1 of 2: phosphoribosylformylglycinamidine synthase (EC 6.3.5.3). Genes: purL (CEV32_0220, A0A256FH84), purS (CEV32_0227, A0A256FHC5)
  N(2)-formyl-N(1)-(5-phospho-beta-D-ribosyl)glycinamide + L-glutamine + ATP + H2O = 2-formamido-N(1)-(5-O-phospho-beta-D-ribosyl)acetamidine + L-glutamate + ADP + phosphate + H(+) [RHEA:17129]
Step 1 of 2: phosphoribosylformylglycinamidine synthase (EC 6.3.5.3); glutaminase (EC 3.5.1.2). Genes: purQ (CEV32_0226, A0A256FHI4)
  N(2)-formyl-N(1)-(5-phospho-beta-D-ribosyl)glycinamide + L-glutamine + ATP + H2O = 2-formamido-N(1)-(5-O-phospho-beta-D-ribosyl)acetamidine + L-glutamate + ADP + phosphate + H(+) [RHEA:17129]
  L-glutamine + H2O = L-glutamate + NH4(+) [RHEA:15889]
Step 2 of 2: phosphoribosylformylglycinamidine cyclo-ligase (EC 6.3.3.1). Genes: purM (CEV32_0073, A0A256FI18)
  2-formamido-N(1)-(5-O-phospho-beta-D-ribosyl)acetamidine + ATP = 5-amino-1-(5-phospho-beta-D-ribosyl)imidazole + ADP + phosphate + H(+) [RHEA:23032]

Sub-pathway: 5-amino-1-(5-phospho-D-ribosyl)imidazole-4-carboxylate from 5-amino-1-(5-phospho-D-ribosyl)imidazole (N5-CAIR route)
Step 1 of 2: 5-(carboxyamino)imidazole ribonucleotide synthase (EC 6.3.4.18). Genes: purK (CEV32_1563, A0A256F8S0)
  5-amino-1-(5-phospho-beta-D-ribosyl)imidazole + hydrogencarbonate + ATP = 5-carboxyamino-1-(5-phospho-D-ribosyl)imidazole + ADP + phosphate + 2 H(+) [RHEA:19317]
Step 2 of 2: 5-(carboxyamino)imidazole ribonucleotide mutase (EC 5.4.99.18). Genes: purE (CEV32_1562, A0A256F8U1)
  5-carboxyamino-1-(5-phospho-D-ribosyl)imidazole + H(+) = 5-amino-1-(5-phospho-D-ribosyl)imidazole-4-carboxylate [RHEA:13193]

Sub-pathway: 5-amino-1-(5-phospho-D-ribosyl)imidazole-4-carboxamide from 5-amino-1-(5-phospho-D-ribosyl)imidazole-4-carboxylate
Step 1 of 2: phosphoribosylaminoimidazolesuccinocarboxamide synthase (EC 6.3.2.6). Genes: purC (CEV32_0228, A0A256FHJ1)
  5-amino-1-(5-phospho-D-ribosyl)imidazole-4-carboxylate + L-aspartate + ATP = (2S)-2-[5-amino-1-(5-phospho-beta-D-ribosyl)imidazole-4-carboxamido]succinate + ADP + phosphate + 2 H(+) [RHEA:22628]
Step 2 of 2: adenylosuccinate lyase (EC 4.3.2.2). Genes: purB (CEV32_0233, A0A256FH93)
  (2S)-2-[5-amino-1-(5-phospho-beta-D-ribosyl)imidazole-4-carboxamido]succinate = 5-amino-1-(5-phospho-beta-D-ribosyl)imidazole-4-carboxamide + fumarate [RHEA:23920]
  N(6)-(1,2-dicarboxyethyl)-AMP = fumarate + AMP [RHEA:16853]

Sub-pathway: formate from 10-formyl-5,6,7,8-tetrahydrofolate
Step 1 of 1: formyltetrahydrofolate deformylase (EC 3.5.1.10). Genes: purU (CEV32_1372, A0A256FA32), purU (CEV32_1142, A0A256FE83)
  (6R)-10-formyltetrahydrofolate + H2O = (6S)-5,6,7,8-tetrahydrofolate + formate + H(+) [RHEA:19833]
